# Cell cycle organisation > organelle division > mitochondrion and peroxisome division > mitochondrial fission factor (NETWORK/ELM1)

Organism: Utricularia gibba
Source: MapMan bin assignment (PLAZA 5.0)

Genes assigned to this bin (2):
- unitig_578.g16016
- unitig_8.g2975

Identifier: 13.6.2.4
Parent bin: Cell cycle organisation > organelle division > mitochondrion and peroxisome division
